Lipopolysaccharide Biosynthesis / Recycling in Leeuwenhoekiella blandensis MED217
Subsystem of EMBL GEMs Leeuwenhoekiella blandensis MED217, a genome-scale metabolic model of Leeuwenhoekiella blandensis MED217. It holds 43 reactions and 20 genes.
The model file names no subsystems; reactions are grouped by the subsystem or pathway that their identifiers have in BiGG, VMH, KEGG or MetaCyc, so a group may be only a fragment of its pathway.

reaction | equation | compartment | EC | gene rule | PMID
KDOPS: 3-deoxy -D-manno-octulosonic -acid 8-phosphate synthase | D-Arabinose 5-phosphate + H2O + Phosphoenolpyruvate -> 3-Deoxy-D-manno-octulosonate 8-phosphate + Phosphate | cytosol | 2.5.1.55 | kdsA | -
KDOPP: 3-deoxy-manno-octulosonate-8-phosphatase | H2O + 3-Deoxy-D-manno-octulosonate 8-phosphate -> 3-Deoxy-D-manno-2-octulosonate + Phosphate | cytosol | 3.1.3.45 | MED217_RS09190 | -
KDOCT2: 3-deoxy-manno-octulosonate cytidylyltransferase | CTP + 3-Deoxy-D-manno-2-octulosonate -> CMP-3-deoxy-D-manno-octulosonate + Diphosphate | cytosol | 2.7.7.38 | kdsB | -
MOAT: 3-deoxy-D-manno-octulosonic acid transferase | CMP-3-deoxy-D-manno-octulosonate + 2,3,2'3'-Tetrakis(beta-hydroxymyristoyl)-D-glucosaminyl-1,6-beta-D-glucosamine 1,4'-bisphosphate -> CMP + H+ + KDO-lipid IV(A) | cytosol | 2.4.99.12 | WP_009778756.1 | -
MOAT2: 3-deoxy-D-manno-octulosonic acid transferase | CMP-3-deoxy-D-manno-octulosonate + KDO-lipid IV(A) -> CMP + H+ + KDO(2)-lipid IV(A) | cytosol | 2.4.99.13 | WP_009778756.1 | -
MOAT2N: 3-deoxy-D-manno-octulosonic acid transferase (glucosediaminyl) | CMP-3-deoxy-D-manno-octulosonate + KDO-lipid IV(A) (glucosediaminyl) -> CMP + H+ + KDO(2)-lipid IV(A) (glucosediaminyl) | cytosol | - | WP_009778756.1 | -
EDTXS1N: Endotoxin Synthesis (lauroyl transferase) (glucosediaminyl) | Dodecanoyl-ACP (n-C12:0ACP) + KDO(2)-lipid IV(A) (glucosediaminyl) -> Acyl carrier protein + KDO(2)-lipid IV(A) with laurate (glucosediaminyl) | cytosol | - | - | -
UAGAAT: UDP-N-acetylglucosamine acyltransferase | (R)-3-Hydroxytetradecanoyl-[acyl-carrier protein] + UDP-N-acetyl-D-glucosamine <-> Acyl carrier protein + UDP-3-O-(3-hydroxytetradecanoyl)-N-acetylglucosamine | cytosol | 2.3.1.129 | lpxA or (MED217_RS00085 and lpxA) | -
UAGAATN: UDP-2-N-acetylglucose-2,3-diamine acyltransferase | (R)-3-Hydroxytetradecanoyl-[acyl-carrier protein] + UDP-2-N-acetylglucose-2,3-diamine <-> Acyl carrier protein + H+ + UDP-3-N-(3-hydroxytetradecanoyl)-2-N-acetylglucosediamine | cytosol | - | lpxA | -
UHGADAN: UDP-3-N-2-N-acetylglucosediamine deacetylase | H2O + UDP-3-N-(3-hydroxytetradecanoyl)-2-N-acetylglucosediamine -> Acetate + UDP-3-N-(3-hydroxytetradecanoyl)-glucose-2,3-diamine | cytosol | - | - | -
U23GAATN: UDP-3-N-(3-hydroxymyristoyl)glucosediamine 2-N-acyltransferase | (R)-3-Hydroxytetradecanoyl-[acyl-carrier protein] + UDP-3-N-(3-hydroxytetradecanoyl)-glucose-2,3-diamine -> Acyl carrier protein + H+ + UDP-2,3-bis(3-hydroxytetradecanoyl)glucosediamine | cytosol | - | lpxD | -
LPADSSN: Lipid A disaccaride synthase (glucosediaminyl) | 2,3-Bis(3-hydroxytetradecanoyl)-beta-D-glucosediamine 1-phosphate + UDP-2,3-bis(3-hydroxytetradecanoyl)glucosediamine -> H+ + UDP + Lipid A Disaccharide (glucosediaminyl) | cytosol | - | lpxB | -
TDSKN: Tetraacyldisaccharide 4'kinase (glucosediaminyl) | ATP + Lipid A Disaccharide (glucosediaminyl) -> ADP + H+ + 2,3,2'3'-Tetrakis(beta-hydroxymyristoyl)-D-glucosaminyl-1,6-beta-D-glucosediaminyl 1,4'-bisphosphate | cytosol | - | lpxK | -
MOATN: 3-deoxy-D-manno-octulosonic acid transferase (glucosediaminyl) | CMP-3-deoxy-D-manno-octulosonate + 2,3,2'3'-Tetrakis(beta-hydroxymyristoyl)-D-glucosaminyl-1,6-beta-D-glucosediaminyl 1,4'-bisphosphate -> CMP + H+ + KDO-lipid IV(A) (glucosediaminyl) | cytosol | - | WP_009778756.1 | -
USHDN: UDP-N-2,N-3-di-(3-hydroxyacyl)glucosediamine pyrophosphatase | H2O + UDP-2,3-bis(3-hydroxytetradecanoyl)glucosediamine -> 2 H+ + UMP + 2,3-Bis(3-hydroxytetradecanoyl)-beta-D-glucosediamine 1-phosphate | cytosol | - | WP_040533853.1 | -
UHGADA: UDP-3-O-acetylglucosamine deacetylase | H2O + UDP-3-O-(3-hydroxytetradecanoyl)-N-acetylglucosamine -> Acetate + UDP-3-O-(3-hydroxytetradecanoyl)-D-glucosamine | cytosol | 3.5.1.108 | MED217_RS08795 | -
U23GAAT: UDP-3-O-(3-hydroxymyristoyl)glucosamine acyltransferase | (R)-3-Hydroxytetradecanoyl-[acyl-carrier protein] + UDP-3-O-(3-hydroxytetradecanoyl)-D-glucosamine -> Acyl carrier protein + H+ + UDP-2,3-bis(3-hydroxytetradecanoyl)glucosamine | cytosol | 2.3.1.191 | lpxD | -
LPADSS: Lipid A disaccaride synthase | 2,3-Bis(3-hydroxytetradecanoyl)-beta-D-glucosaminyl 1-phosphate + UDP-2,3-bis(3-hydroxytetradecanoyl)glucosamine -> H+ + Lipid A Disaccharide + UDP | cytosol | 2.4.1.182 | lpxB | -
TDSK: Tetraacyldisaccharide 4'kinase | ATP + Lipid A Disaccharide -> ADP + H+ + 2,3,2'3'-Tetrakis(beta-hydroxymyristoyl)-D-glucosaminyl-1,6-beta-D-glucosamine 1,4'-bisphosphate | cytosol | 2.7.1.130 | lpxK | -
USHD: UDP-sugar hydrolase | H2O + UDP-2,3-bis(3-hydroxytetradecanoyl)glucosamine -> 2 H+ + 2,3-Bis(3-hydroxytetradecanoyl)-beta-D-glucosaminyl 1-phosphate + UMP | cytosol | 3.6.1.54 | WP_040533853.1 | -
EDTXS2N: Endotoxin Synthesis (myristoyl transferase) (glucosediaminyl) | Myristoyl-ACP (n-C14:0ACP) + KDO(2)-lipid IV(A) with laurate (glucosediaminyl) -> Acyl carrier protein + KDO(2)-lipid (A) (glucosediaminyl) | cytosol | - | - | -
HEPT1N: Heptosyltransferase I (LPS core synthesis) (glucosediaminyl) | ADP-L-glycero-D-manno-heptose + KDO(2)-lipid (A) (glucosediaminyl) -> ADP + H+ + Heptosyl-kdo2-lipidA (glucosediaminyl) | cytosol | - | - | -
HEPT2N: Heptosyltransferase II (LPS core synthesis) (glucosediaminyl) | ADP-L-glycero-D-manno-heptose + Heptosyl-kdo2-lipidA (glucosediaminyl) -> ADP + H+ + Heptosyl-heptosyl-kdo2-lipidA (glucosediaminyl) | cytosol | - | MED217_RS11270 | -
GLCTR4N: Glucosyltransferase (LPS core synthesis) (glucosediamine) (glucosyl-(1->4Hep1)-heptosyl-(1->3)-heptosyl-(1->5)-kdo2-lipidA) | UDPglucose + Heptosyl-heptosyl-kdo2-lipidA (glucosediaminyl) -> H+ + UDP + Glucosyl-heptosyl-heptosyl-kdo2-lipidA (glucosediamine) | cytosol | - | MED217_RS11280 | -
HEPT5N: Heptosyltransferase (LPS core synthesis) (glucosediamine) (heptosyl-(1->3Hep2)-glucosyl-(1->4Hep1)-heptosyl-(1->3)-heptosyl-(1->5)-kdo2-lipidA) | ADP-L-glycero-D-manno-heptose + Glucosyl-heptosyl-heptosyl-kdo2-lipidA (glucosediamine) -> ADP + H+ + Heptosyl-glucosyl-heptosyl-heptosyl-kdo2-lipidA (glucosediamine) | cytosol | - | - | -
GM2LIPAabcpp: Geobacter metallireucens modelified lipid A transport via ABC system (periplasm) | ATP [cytosol] + H2O [cytosol] + Heptosyl-glucosyl-heptosyl-heptosyl-kdo2-lipidA (glucosediamine) [cytosol] -> ADP [cytosol] + H+ [cytosol] + Phosphate [cytosol] + Heptosyl-glucosyl-heptosyl-heptosyl-kdo2-lipidA (glucosediamine) [periplasm] | several | - | MED217_RS07825 | -
LA4NTGM2pp: 4-amino-4-deoxy-L-arabinotransferase (LPS lipid A modification, periplasmic face of membrane)) | Undecaprenyl phosphate-4-amino-4-deoxy-L-arabinose + Heptosyl-glucosyl-heptosyl-heptosyl-kdo2-lipidA (glucosediamine) -> Undecaprenyl phosphate + 4-Amino-4-deoxy-L-arabinose modified core oligosaccharide lipid A (G. metallireducens, variant 2) | periplasm | - | MED217_RS02085 | -
GM2LIPAabctex: G. metallireducens core lipid A transport via ABC system (periplasm to extracellular) | ATP [cytosol] + H2O [cytosol] + 4-Amino-4-deoxy-L-arabinose modified core oligosaccharide lipid A (G. metallireducens, variant 2) [periplasm] -> ADP [cytosol] + H+ [cytosol] + Phosphate [cytosol] + 4-Amino-4-deoxy-L-arabinose modified core oligosaccharide lipid A (G. metallireducens, variant 2) [extracellular space] | several | - | - | -
UDCPPtppi: Undecaprenyl phosphate transport (cytoplasm to periplasm) | Undecaprenyl phosphate [periplasm] -> Undecaprenyl phosphate [cytosol] | several | - | - | -
OGLT: Galactosyltransferase LPS O antigen biosynthesis | Undecaprenyl phosphate + UDPgalactose -> UMP + Undecaprenyl-diphosphate-galactose | cytosol | - | - | -
ORLT: Rhamnosyl transferase LPS O antigen biosynthesis | DTDP-L-rhamnose + Undecaprenyl-diphosphate-galactose -> DTDP + H+ + Undecaprenyl-diphosphate-galactose-rhamnose | cytosol | - | - | -
OMLT: Mannosyl transferase LPS O antigen biosynthesis | GDP-D-mannose + Undecaprenyl-diphosphate-galactose-rhamnose -> GDP + H+ + Undecaprenyl-diphosphate-galactose-rhamnose-mannose | cytosol | - | - | -
OALT: Abequosyl transferase LPS O antigen biosynthesis | Undecaprenyl-diphosphate-galactose-rhamnose-mannose + CDP-abequose -> CDP + H+ + Undecaprenyl diphosphate galactose-rhamnose-mannose-abequose | cytosol | - | - | -
S7PI: Sedoheptulose 7-phosphate isomerase | Sedoheptulose 7-phosphate -> D-Glycero-D-manno-heptose 7-phosphate | cytosol | 5.3.1.28 | - | -
GMHEPK: D-glycero-D-manno-heptose 7-phosphate kinase | ATP + D-Glycero-D-manno-heptose 7-phosphate -> ADP + D-Glycero-D-manno-heptose 1,7-bisphosphate + H+ | cytosol | - | MED217_RS17345 | -
GMHEPPA: D-glycero-D-manno-heptose 1,7-bisphosphate phosphatase | D-Glycero-D-manno-heptose 1,7-bisphosphate + H2O -> D-Glycero-D-manno-heptose 1-phosphate + Phosphate | cytosol | - | MED217_RS06290 | -
GMHEPAT: D-glycero-D-manno-hepose 1-phosphate adenyltransferase | ATP + D-Glycero-D-manno-heptose 1-phosphate + H+ -> ADP-D-glycero-D-manno-heptose + Diphosphate | cytosol | 2.7.7.70 | MED217_RS17345 | -
AGMHE: ADP-D-glycero-D-manno-heptose epimerase | ADP-D-glycero-D-manno-heptose -> ADP-L-glycero-D-manno-heptose | cytosol | 5.1.3.20 | - | -
UACGAMDH: UDP-N-acetylglucosamine 3-dehydrogenase, NAD-dependent | NAD+ + UDP-N-acetyl-D-glucosamine <-> H+ + NADH + UDP-2-acetamido-2-deoxy-alpha-D-ribo-hexopyranos-3-ulose | cytosol | - | MED217_RS10020 | -
UACGAMOAT: UDP-2-acetamido-2-deoxy-alpha-D-ribo-hexopyranos-3-ulose 3-aminotransferase | L-Glutamate + UDP-2-acetamido-2-deoxy-alpha-D-ribo-hexopyranos-3-ulose <-> 2-Oxoglutarate + UDP-2-N-acetylglucose-2,3-diamine | cytosol | - | MED217_RS01765 | -
UDPKAAT: UDP-4''-ketopentose:UDP-4-amino-4-deoxy-L-arabinose aminotransferase | L-Glutamate + UDP-4-keto-pyranose <-> 2-Oxoglutarate + Uridine 5''-diphospho-{beta}-4-deoxy-4-amino-L-arabinose | cytosol | 2.6.1.87 | MED217_RS05215 | -
UDPGDC: UDP-glucuronate C-4'' decarboxylase | NAD+ + UDP-D-glucuronate -> CO2 + NADH + UDP-4-keto-pyranose | cytosol | 1.1.1.305 | - | -
ULA4Ntppi: Transport (cytoplasm to periplasm) | Undecaprenyl phosphate-4-amino-4-deoxy-L-arabinose [cytosol] -> Undecaprenyl phosphate-4-amino-4-deoxy-L-arabinose [periplasm] | several | - | - | -

Genes: MED217_RS11280, MED217_RS07825, MED217_RS17345, MED217_RS06290, MED217_RS11270, kdsB, MED217_RS09190, kdsA, MED217_RS02085, lpxB, WP_009778756.1, lpxK, lpxD, MED217_RS10020, MED217_RS01765, lpxA, MED217_RS00085, MED217_RS05215, MED217_RS08795, WP_040533853.1